A KEGG organism pathway
Organism: Agromyces soli (Prokaryotes > Bacteria > Actinomycetota > Agromyces)
Genes are placed on KEGG's reference pathway by orthology. The organism may not use every step.

Reactions:
Chloroacetic acid => Glycolate. Chloroacetic acid + H2O <=> Glycolate + Hydrochloric acid (R05287, EC 3.8.1.2). Catalysed by 2-haloacid dehalogenase: MTP13_08875.
4-Chlorocatechol => 5-Chloro-2-hydroxymuconic semialdehyde. 4-Chlorocatechol + Oxygen <=> 5-Chloro-2-hydroxymuconic semialdehyde (R05406, EC 1.13.11.2). Catalysed by catechol 2,3-dioxygenase: MTP13_06755.

The pathway described above: Chlorocyclohexane and chlorobenzene degradation - Agromyces soli
KEGG pathway asoi00361
Class: Metabolism > Xenobiotics biodegradation and metabolism
